# Teichoic acid biosynthesis - Polynucleobacter wuianus
KEGG pathway pwu00552
Organism: Polynucleobacter wuianus (Prokaryotes > Bacteria > Betaproteobacteria > Polynucleobacter)
The steps and any description are KEGG's general ones. This genome's genes are matched to them by orthology.
Class: Metabolism > Glycan biosynthesis and metabolism

Teichoic acids (TAs) are a class of cell surface glycopolymers found in the cell wall of Gram-positive bacteria. They are anionic polymers consisting of glycerol phosphate (GroP) or ribitol phosphate (RboP) repeat units linked by phosphodiester bonds. There are two types of teichoic acids: wall teichoic acid (WTA), which is attached to peptidoglycan by a disaccharide linkage unit, and lipoteichoic acid (LTA), which is attached to the plasma membrane by the Glc-DAG anchor. The repat units of both WTA and LTA may further be modified by glycosyl residues and/or D-alanine esters, generating structural variations.

## Reactions
di-trans,poly-cis-Undecaprenyl diphosphate => di-trans,poly-cis-Undecaprenyl phosphate. di-trans,poly-cis-Undecaprenyl diphosphate + H2O <=> di-trans,poly-cis-Undecaprenyl phosphate + Orthophosphate (R05627, EC 3.6.1.27). Catalysed by undecaprenyl-diphosphatase: A8O14_01385.
